# Rasal3
Organism: Mus musculus (translated from human by orthology)
Identifier: Q8C2K5
Protein name: RAS protein activator like-3

Regulation collected from pathway and interaction resources:
1. Binding partners, no direction known: Ywhae [SPIKE; PMID 20936779]; Ywhaz [SPIKE; PMID 20936779]